Gluconeogenesis in Clostridium perfringens

Class: Carbohydrate biosynthesis. Proteins placed by automatic annotation (unreviewed entries).

Member: triose-phosphate isomerase (EC 5.3.1.1). Genes: B2Z7W1, B2Z7W2, B2Z7W4, B2Z7W5, B2Z7W6, B2Z7W8, B2Z7W9, tpi (E5FSV9)
  D-glyceraldehyde 3-phosphate = dihydroxyacetone phosphate [RHEA:18585]
